Organism: Tripterygium wilfordii
Source: MapMan bin assignment (PLAZA 5.0)

Genes assigned to this bin (3):
- TWI12G0923
- TWI23G0608
- TWI59G1232

MapMan bin: Protein biosynthesis > ribosome biogenesis > small ribosomal subunit (SSU) > SSU proteome > component RPS12
Identifier: 17.1.3.1.13
Parent bin: Protein biosynthesis > ribosome biogenesis > small ribosomal subunit (SSU) > SSU proteome
